Amino acid metabolism > biosynthesis > aspartate family > aspartate-derived amino acids
Anthoceros agrestis, MapMan bin assignment (PLAZA 5.0)

Identifier: 4.1.2.2
Parent bin: Amino acid metabolism > biosynthesis > aspartate family
Child terms with annotated genes: Amino acid metabolism > biosynthesis > aspartate family > aspartate-derived amino acids > aspartate kinase (1); Amino acid metabolism > biosynthesis > aspartate family > aspartate-derived amino acids > aspartate-semialdehyde dehydrogenase (1); Amino acid metabolism > biosynthesis > aspartate family > aspartate-derived amino acids > lysine (8); Amino acid metabolism > biosynthesis > aspartate family > aspartate-derived amino acids > bifunctional homoserine dehydrogenase and aspartate kinase (1); Amino acid metabolism > biosynthesis > aspartate family > aspartate-derived amino acids > methionine (15); Amino acid metabolism > biosynthesis > aspartate family > aspartate-derived amino acids > threonine (1); Amino acid metabolism > biosynthesis > aspartate family > aspartate-derived amino acids > isoleucine (8)

Amino acid metabolism > biosynthesis > aspartate family > aspartate-derived amino acids > aspartate kinase (1):
AagrBONN_evm.TU.Sc2ySwM_362.1808

Amino acid metabolism > biosynthesis > aspartate family > aspartate-derived amino acids > aspartate-semialdehyde dehydrogenase (1):
AagrBONN_evm.TU.Sc2ySwM_368.1674

Amino acid metabolism > biosynthesis > aspartate family > aspartate-derived amino acids > lysine (8):
AagrBONN_evm.TU.Sc2ySwM_368.1842, AagrBONN_evm.TU.Sc2ySwM_228.1472, AagrBONN_evm.TU.Sc2ySwM_344.5552, AagrBONN_evm.TU.Sc2ySwM_344.3433, AagrBONN_evm.TU.Sc2ySwM_228.2627, AagrBONN_evm.TU.Sc2ySwM_368.1728, AagrBONN_evm.TU.Sc2ySwM_228.1857, AagrBONN_evm.TU.Sc2ySwM_152.2

Amino acid metabolism > biosynthesis > aspartate family > aspartate-derived amino acids > bifunctional homoserine dehydrogenase and aspartate kinase (1):
AagrBONN_evm.TU.Sc2ySwM_117.4081

Amino acid metabolism > biosynthesis > aspartate family > aspartate-derived amino acids > methionine (15):
AagrBONN_evm.TU.Sc2ySwM_117.2838, AagrBONN_evm.TU.Sc2ySwM_117.3323, AagrBONN_evm.TU.Sc2ySwM_228.2404, AagrBONN_evm.TU.Sc2ySwM_228.4609, AagrBONN_evm.TU.Sc2ySwM_228.4938, AagrBONN_evm.TU.Sc2ySwM_228.5027, AagrBONN_evm.TU.Sc2ySwM_228.5683, AagrBONN_evm.TU.Sc2ySwM_228.5713, AagrBONN_evm.TU.Sc2ySwM_344.2850, AagrBONN_evm.TU.Sc2ySwM_362.2685, AagrBONN_evm.TU.Sc2ySwM_362.2686, AagrBONN_evm.TU.Sc2ySwM_368.1488, AagrBONN_evm.TU.Sc2ySwM_368.2286, AagrBONN_evm.TU.Sc2ySwM_368.402, AagrBONN_evm.TU.Sc2ySwM_368.412

Amino acid metabolism > biosynthesis > aspartate family > aspartate-derived amino acids > threonine (1):
- AagrBONN_evm.TU.Sc2ySwM_369.152

Amino acid metabolism > biosynthesis > aspartate family > aspartate-derived amino acids > isoleucine (8):
AagrBONN_evm.TU.Sc2ySwM_344.253, AagrBONN_evm.TU.Sc2ySwM_228.3337, AagrBONN_evm.TU.Sc2ySwM_117.3926, AagrBONN_evm.TU.Sc2ySwM_117.1972, AagrBONN_evm.TU.Sc2ySwM_117.3208, AagrBONN_evm.TU.Sc2ySwM_344.1740, AagrBONN_evm.TU.Sc2ySwM_228.5009, AagrBONN_evm.TU.Sc2ySwM_117.3524
